CDP-diacylglycerol biosynthesis in Cytobacillus kochii

Class: Phospholipid metabolism. Proteins placed by automatic annotation (unreviewed entries).

Sub-pathway: CDP-diacylglycerol from sn-glycerol 3-phosphate
Step 3 of 3: phosphatidate cytidylyltransferase (EC 2.7.7.41). Genes: CKF48_00445 (A0A248TCN1)
  a 1,2-diacyl-sn-glycero-3-phosphate + CTP + H(+) = a CDP-1,2-diacyl-sn-glycerol + diphosphate [RHEA:16229]
